Organism: Xenorhabdus koppenhoeferi. Proteins placed by automatic annotation (unreviewed entries).

Sub-pathway: 2-amino-4-hydroxy-6-hydroxymethyl-7,8-dihydropteridine diphosphate from 7,8-dihydroneopterin triphosphate
Step 3 of 4: dihydroneopterin aldolase (EC 4.1.2.25); 7,8-dihydroneopterin epimerase (EC 5.1.99.8). Genes: SAMN05421784_13420 (A0A1I7JK95)
  7,8-dihydroneopterin = 6-hydroxymethyl-7,8-dihydropterin + glycolaldehyde [RHEA:10540]
  7,8-dihydroneopterin = 7,8-dihydromonapterin [RHEA:45328]

Sub-pathway: 7,8-dihydrofolate from 2-amino-4-hydroxy-6-hydroxymethyl-7,8-dihydropteridine diphosphate and 4-aminobenzoate
Step 1 of 2: dihydropteroate synthase (EC 2.5.1.15). Genes: SAMN05421784_12317 (A0A1I7IS10)
  (7,8-dihydropterin-6-yl)methyl diphosphate + 4-aminobenzoate = 7,8-dihydropteroate + diphosphate [RHEA:19949]
Step 2 of 2: tetrahydrofolate synthase (EC 6.3.2.17); dihydrofolate synthase (EC 6.3.2.12). Genes: SAMN05421784_11075 (A0A1I7GYS4)
  (6S)-5,6,7,8-tetrahydrofolyl-(gamma-L-Glu)(n) + L-glutamate + ATP = (6S)-5,6,7,8-tetrahydrofolyl-(gamma-L-Glu)(n+1) + ADP + phosphate + H(+) [RHEA:10580]
  7,8-dihydropteroate + L-glutamate + ATP = 7,8-dihydrofolate + ADP + phosphate + H(+) [RHEA:23584]
  (6R)-5,10-methylenetetrahydrofolyl-(gamma-L-Glu)(n) + L-glutamate + ATP = (6R)-5,10-methylenetetrahydrofolyl-(gamma-L-Glu)(n+1) + ADP + phosphate + H(+) [RHEA:51912]
  10-formyltetrahydrofolyl-(gamma-L-Glu)(n) + L-glutamate + ATP = 10-formyltetrahydrofolyl-(gamma-L-Glu)(n+1) + ADP + phosphate + H(+) [RHEA:51904]

Sub-pathway: 5,6,7,8-tetrahydrofolate from 7,8-dihydrofolate
Step 1 of 1: dihydrofolate reductase (EC 1.5.1.3). Genes: SAMN05421784_1462 (A0A1I7K445)
  (6S)-5,6,7,8-tetrahydrofolate + NADP(+) = 7,8-dihydrofolate + NADPH + H(+) [RHEA:15009]

Not placed at a step:
Other members. Genes: SAMN05421784_101112 (A0A1I7ET80)

Pathway: tetrahydrofolate biosynthesis (cofactor biosynthesis) in Xenorhabdus koppenhoeferi.
